A KEGG organism pathway
Organism: Myotis brandtii (Brandt's bat) (Eukaryotes > Animals > Mammals > Chiroptera)
Genes are placed on KEGG's reference pathway by orthology. The organism may not use every step.

Genes
  CDK7 (102244078): cyclin dependent kinase 7 [K02202; EC 2.7.11.22, 2.7.11.23]
  POLE (102261008): DNA polymerase epsilon, catalytic subunit [K02324; EC 2.7.7.7]
  POLE2 (102250544): DNA polymerase epsilon 2, accessory subunit [K02325; EC 2.7.7.7]
  POLE3 (102247548): DNA polymerase epsilon 3, accessory subunit [K02326; EC 2.7.7.7]
  POLD1 (102246187): DNA polymerase delta 1, catalytic subunit [K02327; EC 2.7.7.7]
  POLD2 (102249110): DNA polymerase delta subunit 2 [K02328]
  POLR2A (102240177): RNA polymerase II subunit A [K03006; EC 2.7.7.6]
  POLR2L (102263501): RNA polymerase II subunit L [K03007]
  POLR2J (102242312): RNA polymerase II subunit J [K03008]
  POLR2K (102259159): RNA polymerase II subunit K [K03009]
  102246104: DNA-directed RNA polymerase II subunit RPB2-like [K03010; EC 2.7.7.6]
  POLR2B (102262116): RNA polymerase II subunit B [K03010; EC 2.7.7.6]
  POLR2C (102240850): RNA polymerase II subunit C [K03011]
  POLR2D (102247603): RNA polymerase II subunit D [K03012]
  POLR2E (102238881): RNA polymerase II subunit E [K03013]
  POLR2F (102260778): RNA polymerase II subunit F [K03014]
  102262143: DNA-directed RNA polymerases I, II, and III subunit RPABC2 [K03014]
  POLR2G (102262423): RNA polymerase II subunit G [K03015]
  POLR2H (102245238): RNA polymerase II subunit H [K03016]
  POLR2I (102262770): RNA polymerase II subunit I [K03017]
  GTF2H1 (102246101): general transcription factor IIH subunit 1 [K03141]
  GTF2H2 (102248866): general transcription factor IIH subunit 2 [K03142]
  GTF2H3 (102262897): general transcription factor IIH subunit 3 [K03143]
  GTF2H4 (102248213): general transcription factor IIH subunit 4 [K03144]
  POLD3 (102242254): DNA polymerase delta subunit 3 [K03504]
  POLD4 (102250307): DNA polymerase delta subunit 4 [K03505]
  POLE4 (102246982): DNA polymerase epsilon 4, accessory subunit [K03506; EC 2.7.7.7]
  102243164: E3 ubiquitin-protein ligase RBX1 [K03868; EC 2.3.2.32]
  102243482: E3 ubiquitin-protein ligase RBX1 [K03868; EC 2.3.2.32]
  102254932: E3 ubiquitin-protein ligase RBX1 [K03868; EC 2.3.2.32]
  RBX1 (102260998): ring-box 1 [K03868; EC 2.3.2.32]
  PCNA (102245639): proliferating cell nuclear antigen [K04802]
  CCNH (102247663): cyclin H [K06634]
  RPA1 (102247689): replication protein A1 [K07466]
  DDB2 (102256502): damage specific DNA binding protein 2 [K10140]
  ERCC8 (102241694): ERCC excision repair 8, CSA ubiquitin ligase complex subunit [K10570]
  CUL4B (102244215): cullin 4B [K10609]
  CUL4A (102247731): cullin 4A [K10609]
  DDB1 (102259825): damage specific DNA binding protein 1 [K10610]
  RPA2 (102255005): replication factor A2 [K10739]
  RPA3 (102244065): replication factor A3 [K10740]
  RPA4 (102250226): replication factor A4 [K10741]
  LIG1 (102255838): DNA ligase 1 [K10747; EC 6.5.1.1, 6.5.1.6, 6.5.1.7]
  RFC1 (102240266): replication factor C subunit 1 [K10754]
  RFC4 (102246050): replication factor C subunit 4 [K10755]
  RFC2 (102248266): replication factor C subunit 2 [K10755]
  RFC3 (102238964): replication factor C subunit 3 [K10756]
  RFC5 (102258509): replication factor C subunit 5 [K10756]
  XPC (102247269): xeroderma pigmentosum group C-complementing protein [K10838]
  RAD23B (102240891): UV excision repair protein RAD23 [K10839]
  RAD23A (102246087): UV excision repair protein RAD23 [K10839]
  102245029: centrin-2-like [K10840]
  CETN2 (102258421): centrin 2 [K10840]
  102259149: centrin-2 [K10840]
  ERCC6 (102246157): ERCC excision repair 6, chromatin remodeling factor [K10841]
  MNAT1 (102247389): MNAT1, CDK activating kinase assembly factor [K10842]
  ERCC3 (102246485): ERCC excision repair 3, TFIIH core complex helicase subunit [K10843; EC 5.6.2.4]
  ERCC2 (102256464): ERCC excision repair 2, TFIIH core complex helicase subunit [K10844; EC 5.6.2.3]
  GTF2H5 (102260818): general transcription factor IIH subunit 5 [K10845]
  ERCC5 (102259549): DNA excision repair protein ERCC-5 [K10846]
  XPA (102253205): DNA-repair protein complementing XP-A cells [K10847]
  ERCC4 (102241758): DNA excision repair protein ERCC-4 [K10848; EC 3.1.-.-]
  ERCC1 (102255674): DNA excision repair protein ERCC-1 [K10849]
  POLR2M (102245525): RNA polymerase II subunit M [K21987]
  UVSSA (102254185): UV-stimulated scaffold protein A [K23720]

Name of this pathway: Nucleotide excision repair - Myotis brandtii (Brandt's bat)
KEGG pathway myb03420
Class: Genetic Information Processing > Replication and repair
